A KEGG organism pathway
Organism: Anser cygnoides (swan goose) (Eukaryotes > Animals > Birds > Anseriformes)
The steps and any description are KEGG's general ones. This genome's genes are matched to them by orthology.

Reactions:
- cis-Aconitate => Itaconate. cis-Aconitate <=> Itaconate + CO2 (R02243, EC 4.1.1.6). Catalysed by aconitate decarboxylase: ACOD1 (106043926), 106047514.

The pathway described above: C5-Branched dibasic acid metabolism - Anser cygnoides (swan goose)
KEGG pathway acyg00660
Class: Metabolism > Carbohydrate metabolism
